Organism: Himantopus himantopus. Proteins placed by automatic annotation (unreviewed entries).

Member: long-chain-acyl-CoA dehydrogenase (EC 1.3.8.8). Genes: Acadl (HIMHIM_R14530, A0A7L1L6V6)
  hexanoyl-CoA + oxidized [electron-transfer flavoprotein] + H(+) = (2E)-hexenoyl-CoA + reduced [electron-transfer flavoprotein] [RHEA:43464]
  oxidized [electron-transfer flavoprotein] + hexadecanoyl-CoA + H(+) = (2E)-hexadecenoyl-CoA + reduced [electron-transfer flavoprotein] [RHEA:43448]
  tetradecanoyl-CoA + oxidized [electron-transfer flavoprotein] + H(+) = (2E)-tetradecenoyl-CoA + reduced [electron-transfer flavoprotein] [RHEA:47316]
  dodecanoyl-CoA + oxidized [electron-transfer flavoprotein] + H(+) = (2E)-dodecenoyl-CoA + reduced [electron-transfer flavoprotein] [RHEA:47296]
  decanoyl-CoA + oxidized [electron-transfer flavoprotein] + H(+) = (2E)-decenoyl-CoA + reduced [electron-transfer flavoprotein] [RHEA:48176]
  octanoyl-CoA + oxidized [electron-transfer flavoprotein] + H(+) = (2E)-octenoyl-CoA + reduced [electron-transfer flavoprotein] [RHEA:48180]
  oxidized [electron-transfer flavoprotein] + (9Z)-octadecenoyl-CoA + H(+) = (2E,9Z)-octadecadienoyl-CoA + reduced [electron-transfer flavoprotein] [RHEA:47300]
  a long-chain 2,3-saturated fatty acyl-CoA + oxidized [electron-transfer flavoprotein] + H(+) = a long-chain (2E)-enoyl-CoA + reduced [electron-transfer flavoprotein] [RHEA:17721]
  eicosanoyl-CoA + oxidized [electron-transfer flavoprotein] + H(+) = (2E)-eicosenoyl-CoA + reduced [electron-transfer flavoprotein] [RHEA:47236]
  octadecanoyl-CoA + oxidized [electron-transfer flavoprotein] + H(+) = (2E)-octadecenoyl-CoA + reduced [electron-transfer flavoprotein] [RHEA:47240]
  (5Z)-tetradecenoyl-CoA + oxidized [electron-transfer flavoprotein] + H(+) = (2E,5Z)-tetradecadienoyl-CoA + reduced [electron-transfer flavoprotein] [RHEA:47448]
  docosanoyl-CoA + oxidized [electron-transfer flavoprotein] + H(+) = (2E)-docosenoyl-CoA + reduced [electron-transfer flavoprotein] [RHEA:47228]
  tetracosanoyl-CoA + oxidized [electron-transfer flavoprotein] + H(+) = (2E)-tetracosenoyl-CoA + reduced [electron-transfer flavoprotein] [RHEA:47232]
Member: medium-chain acyl-CoA dehydrogenase (EC 1.3.8.7). Genes: Acadm_0 (HIMHIM_R08787, A0A7L1KYT8)
  hexanoyl-CoA + oxidized [electron-transfer flavoprotein] + H(+) = (2E)-hexenoyl-CoA + reduced [electron-transfer flavoprotein] [RHEA:43464]
  tetradecanoyl-CoA + oxidized [electron-transfer flavoprotein] + H(+) = (2E)-tetradecenoyl-CoA + reduced [electron-transfer flavoprotein] [RHEA:47316]
  oxidized [electron-transfer flavoprotein] + hexadecanoyl-CoA + H(+) = (2E)-hexadecenoyl-CoA + reduced [electron-transfer flavoprotein] [RHEA:43448]
  dodecanoyl-CoA + oxidized [electron-transfer flavoprotein] + H(+) = (2E)-dodecenoyl-CoA + reduced [electron-transfer flavoprotein] [RHEA:47296]
  a medium-chain 2,3-saturated fatty acyl-CoA + oxidized [electron-transfer flavoprotein] + H(+) = a medium-chain (2E)-enoyl-CoA + reduced [electron-transfer flavoprotein] [RHEA:14477]
  pentanoyl-CoA + oxidized [electron-transfer flavoprotein] + H(+) = (2E)-pentenoyl-CoA + reduced [electron-transfer flavoprotein] [RHEA:43456]
  decanoyl-CoA + oxidized [electron-transfer flavoprotein] + H(+) = (2E)-decenoyl-CoA + reduced [electron-transfer flavoprotein] [RHEA:48176]
  octanoyl-CoA + oxidized [electron-transfer flavoprotein] + H(+) = (2E)-octenoyl-CoA + reduced [electron-transfer flavoprotein] [RHEA:48180]

Pathway: mitochondrial fatty acid beta-oxidation (lipid metabolism) in Himantopus himantopus.
